Target: Vps53
Organism: Mus musculus (translated from human by orthology)
Identifier: Q8CCB4
Protein name: Vacuolar protein sorting-associated protein 53 homolog

Regulation collected from pathway and interaction resources:
- Ar (Androgen receptor) regulates transcription of Vps53 [HTRIdb; PMID 20610535]
- E2f4 (Transcription factor E2F4) regulates transcription of Vps53 [HTRIdb; PMID 17531812]
- Binding partners, no direction known: Vps50 [HINT, IntAct; PMID 25799061, 33961781]; Vps52 [HINT, HPRD; PMID 20685960, 28542518, 15878329]; Vps54 [HINT, IntAct; PMID 20685960, 25799061, 33961781]